Malonyl-CoA biosynthesis in Rhizopus delemar RA 99-880

Class: Lipid metabolism. Proteins placed by automatic annotation (unreviewed entries).

Sub-pathway: malonyl-CoA from acetyl-CoA
Step 1 of 1: biotin carboxylase (EC 6.3.4.14); acetyl-CoA carboxylase (EC 6.4.1.2). Genes: RO3G_04977 (I1BVP2)
  N(6)-biotinyl-L-lysyl-[protein] + hydrogencarbonate + ATP = N(6)-carboxybiotinyl-L-lysyl-[protein] + ADP + phosphate + H(+) [RHEA:13501]
  hydrogencarbonate + acetyl-CoA + ATP = malonyl-CoA + ADP + phosphate + H(+) [RHEA:11308]
